A KEGG organism pathway
Organism: Colossoma macropomum (tambaqui) (Eukaryotes > Animals > Fishes > Characiformes)
Genes are placed on KEGG's reference pathway by orthology. The organism may not use every step.

## Reaction sequence 1
Step 1: Dolichyl phosphate => N-Acetyl-D-glucosaminyldiphosphodolichol. UDP-N-acetyl-alpha-D-glucosamine + Dolichyl phosphate <=> UMP + N-Acetyl-D-glucosaminyldiphosphodolichol (R05969, EC 2.7.8.15). Catalysed by UDP-N-acetylglucosamine--dolichyl-phosphate N-acetylglucosaminephosphotransferase: dpagt1 (118814726).
Step 2: N-Acetyl-D-glucosaminyldiphosphodolichol => N,N'-Chitobiosyldiphosphodolichol. UDP-N-acetyl-D-glucosamine + N-Acetyl-D-glucosaminyldiphosphodolichol <=> UDP + N,N'-Chitobiosyldiphosphodolichol (R05970, EC 2.4.1.141). Catalysed by beta-1,4-N-acetylglucosaminyltransferase: alg13 (118820276); beta-1,4-N-acetylglucosaminyltransferase: alg14 (118818514).
Step 3: N,N'-Chitobiosyldiphosphodolichol => (GlcNAc)2 (Man)1 (PP-Dol)1. GDP-D-mannose + N,N'-Chitobiosyldiphosphodolichol <=> GDP + G00003 (R05972, EC 2.4.1.142). Catalysed by beta-1,4-mannosyltransferase: alg1 (118821570).
Step 4: (GlcNAc)2 (Man)1 (PP-Dol)1 => (GlcNAc)2 (Man)2 (PP-Dol)1. GDP-D-mannose + G00003 <=> GDP + G00004 (R05973, EC 2.4.1.132). Catalysed by alpha-1,3/alpha-1,6-mannosyltransferase: alg2 (118798727).
Step 5: (GlcNAc)2 (Man)2 (PP-Dol)1 => (GlcNAc)2 (Man)3 (PP-Dol)1. GDP-D-mannose + G00004 <=> GDP + G00005 (R06238, EC 2.4.1.257). Catalysed by alpha-1,3/alpha-1,6-mannosyltransferase: alg2.
Step 6: (GlcNAc)2 (Man)3 (PP-Dol)1 => (GlcNAc)2 (Man)4 (PP-Dol)1. G00005 + GDP-D-mannose <=> G10526 + GDP (R06127, EC 2.4.1.131). Catalysed by alpha-1,2-mannosyltransferase: alg11 (118804388).
Step 7: (GlcNAc)2 (Man)4 (PP-Dol)1 => (GlcNAc)2 (Man)5 (PP-Dol)1. G10526 + GDP-D-mannose <=> G00006 + GDP (R06128, EC 2.4.1.131). Catalysed by alpha-1,2-mannosyltransferase: alg11.
Step 8: (GlcNAc)2 (Man)5 (PP-Dol)1 => (GlcNAc)2 (Man)6 (PP-Dol)1. Dolichyl phosphate D-mannose + G00006 <=> Dolichyl phosphate + G10595 (R06258, EC 2.4.1.258). Catalysed by alpha-1,3-mannosyltransferase: alg3 (118796962).
Step 9: (GlcNAc)2 (Man)6 (PP-Dol)1 => (GlcNAc)2 (Man)7 (PP-Dol)1. Dolichyl phosphate D-mannose + G10595 <=> Dolichyl phosphate + G10596 (R06259, EC 2.4.1.259). Catalysed by alpha-1,2-mannosyltransferase: alg9 (118814289).
Step 10: (GlcNAc)2 (Man)7 (PP-Dol)1 => (GlcNAc)2 (Man)8 (PP-Dol)1. Dolichyl phosphate D-mannose + G10596 <=> Dolichyl phosphate + G10597 (R06260, EC 2.4.1.260). Catalysed by alpha-1,6-mannosyltransferase: alg12 (118812390).
Step 11: (GlcNAc)2 (Man)8 (PP-Dol)1 => (GlcNAc)2 (Man)9 (PP-Dol)1. Dolichyl phosphate D-mannose + G10597 <=> Dolichyl phosphate + G00007 (R06261, EC 2.4.1.261). Catalysed by alpha-1,2-mannosyltransferase: alg9.
Step 12: From the substrate of step 1: Dolichyl phosphate => Dolichyl beta-D-glucosyl phosphate. UDP-glucose + Dolichyl phosphate <=> UDP + Dolichyl beta-D-glucosyl phosphate (R01005, EC 2.4.1.117). Catalysed by dolichyl-phosphate beta-glucosyltransferase: alg5 (118825120).
Step 13: Dolichyl beta-D-glucosyl phosphate + (GlcNAc)2 (Man)9 (PP-Dol)1 => (Glc)1 (GlcNAc)2 (Man)9 (PP-Dol)1. Dolichyl D-glucosyl phosphate + G00007 <=> Dolichyl phosphate + G10598 (R06262, EC 2.4.1.267). Catalysed by alpha-1,3-glucosyltransferase: alg6 (118807971).
Step 14: (Glc)1 (GlcNAc)2 (Man)9 (PP-Dol)1 => (Glc)2 (GlcNAc)2 (Man)9 (PP-Dol)1. Dolichyl D-glucosyl phosphate + G10598 <=> Dolichyl phosphate + G10599 (R06263, EC 2.4.1.265). Catalysed by alpha-1,3-glucosyltransferase: alg8 (118820029).
Step 15: (Glc)2 (GlcNAc)2 (Man)9 (PP-Dol)1 => (Glc)3 (GlcNAc)2 (Man)9 (PP-Dol)1. Dolichyl D-glucosyl phosphate + G10599 <=> Dolichyl phosphate + G00008 (R06264, EC 2.4.1.256). Catalysed by alpha-1,2-glucosyltransferase: alg10 (118812378).

## Reaction sequence 2
Step 1: (GlcNAc)3 (Man)5 (Asn)1 => (GlcNAc)3 (Man)3 (Asn)1. G00013 + 2 H2O <=> G00014 + 2 alpha-D-Mannose (R05984, EC 3.2.1.114). Catalysed by alpha-mannosidase II: man2a2 (118811581), man2a1 (118814604).
Step 2: (GlcNAc)3 (Man)3 (Asn)1 => (GlcNAc)4 (Man)3 (Asn)1. UDP-N-acetyl-D-glucosamine + G00014 <=> UDP + G00015 (R05985, EC 2.4.1.143). Catalysed by alpha-1,6-mannosyl-glycoprotein beta-1,2-N-acetylglucosaminyltransferase: mgat2 (118815594), si:ch73-91k6.2 (118815848).
Step 3: (GlcNAc)4 (Man)3 (Asn)1 => (GlcNAc)5 (Man)3 (Asn)1. UDP-N-acetyl-D-glucosamine + G00015 <=> UDP + G00019 (R05986, EC 2.4.1.144). Catalysed by beta-1,4-mannosyl-glycoprotein beta-1,4-N-acetylglucosaminyltransferase: 118805359, mgat3b (118807883).
Step 4: From the product of step 2: (GlcNAc)4 (Man)3 (Asn)1 => (GlcNAc)5 (Man)3 (Asn)1. UDP-N-acetyl-D-glucosamine + G00015 <=> UDP + G00020 (R05987, EC 2.4.1.145). Catalysed by alpha-1,3-mannosylglycoprotein beta-1,4-N-acetylglucosaminyltransferase A/B: zgc:154054 (118806999), mgat4b (118807314), mgat4a (118827336).
Step 5: (GlcNAc)5 (Man)3 (Asn)1 => (GlcNAc)6 (Man)3 (Asn)1. UDP-N-acetyl-D-glucosamine + G00020 <=> UDP + G00021 (R05991, EC 2.4.1.155). Catalysed by alpha-1,3(6)-mannosylglycoprotein beta-1,6-N-acetyl-glucosaminyltransferase: mgat5 (118800920); mannosyl alpha-1,6-glycoprotein beta-1,6-N-acetyl-glucosaminyltransferase, isozyme B: 118807953, 118821225.
Step 6: (GlcNAc)6 (Man)3 (Asn)1 => (GlcNAc)7 (Man)3 (Asn)1. UDP-N-acetyl-D-glucosamine + G00021 <=> UDP + G00022 (R05992, EC 2.4.1.201). Catalysed by alpha-1,3-mannosylglycoprotein beta-1,4-N-acetylglucosaminyltransferase C: mgat4c (118818418), zgc:101663 (118822156).
Step 7: From the product of step 2: (GlcNAc)4 (Man)3 (Asn)1 => Core fucose. GDP-L-fucose + G00015 <=> GDP + Core fucose (R05988, EC 2.4.1.68). Catalysed by glycoprotein 6-alpha-L-fucosyltransferase: fut8b (118815819), 118823465.
Step 8: Core fucose => (Gal)2 (GlcNAc)4 (LFuc)1 (Man)3 (Asn)1. 2 UDP-D-galactose + Core fucose <=> 2 UDP + G00017 (R05989, EC 2.4.1.38). Catalysed by beta-1,4-galactosyltransferase 1: b4galt1 (118816979), b4galt1l (118821644); beta-1,4-galactosyltransferase 2: b4galt2 (118825784); beta-1,4-galactosyltransferase 3: si:dkey-199f5.8 (118798925), b4galt3 (118822101).
Step 9: (Gal)2 (GlcNAc)4 (LFuc)1 (Man)3 (Asn)1 => DS 3. 2 CMP-N-acetylneuraminate + G00017 <=> 2 CMP + DS 3 (R05990, EC 2.4.3.1). Catalysed by beta-galactoside alpha-2,6-sialyltransferase (sialyltransferase 1): st6gal1 (118820665).

## Reaction sequence 3
Step 1: (Glc)3 (GlcNAc)2 (Man)9 (Asn)1 => (Glc)2 (GlcNAc)2 (Man)9 (Asn)1. H2O + G00009 <=> beta-D-Glucose + G00171 (R05979, EC 3.2.1.106). Catalysed by mannosyl-oligosaccharide glucosidase: mogs (118816635).
Step 2: (Glc)2 (GlcNAc)2 (Man)9 (Asn)1 => (Glc)1 (GlcNAc)2 (Man)9 (Asn)1. H2O + G00171 <=> D-Glucose + G00010 (R05980, EC 3.2.1.207). Catalysed by mannosyl-oligosaccharide alpha-1,3-glucosidase: ganab (118806827), 118814403.
Step 3: (Glc)1 (GlcNAc)2 (Man)9 (Asn)1 => (GlcNAc)2 (Man)9 (Asn)1. H2O + G00010 <=> D-Glucose + G00011 (R05981, EC 3.2.1.207). Catalysed by mannosyl-oligosaccharide alpha-1,3-glucosidase: ganab, 118814403.
Step 4: (GlcNAc)2 (Man)9 (Asn)1 => (GlcNAc)2 (Man)8 (Asn)1. H2O + G00011 <=> D-Mannose + G10694 (R06722, EC 3.2.1.209). Catalysed by endoplasmic reticulum Man9GlcNAc2 1,2-alpha-mannosidase: man1b1a (118819900), man1b1b (118826958).
Step 5: (GlcNAc)2 (Man)8 (Asn)1 => (GlcNAc)2 (Man)5 (Asn)1. G10694 + 3 H2O <=> G00012 + 3 D-Mannose (R12479, EC 3.2.1.113). Catalysed by mannosyl-oligosaccharide alpha-1,2-mannosidase: 118799029, man1a2 (118800961), man1a1 (118815752).

## Further reactions
  (Glc)3 (GlcNAc)2 (Man)9 (PP-Dol)1 + Protein asparagine => Dolichyl diphosphate + (Glc)3 (GlcNAc)2 (Man)9 (Asn)1. Protein asparagine + G00008 <=> Dolichyl diphosphate + G00009 (R05976, EC 2.4.99.18). Catalysed by dolichyl-diphosphooligosaccharide---protein glycosyltransferase: 118803014, stt3b (118819786), stt3a (118824679); dolichyl-diphosphooligosaccharide---protein glycosyltransferase subunit 1 (ribophorin I): rpn1 (118799480); dolichyl-diphosphooligosaccharide---protein glycosyltransferase subunit 2 (ribophorin II): rpn2 (118799733); dolichyl-diphosphooligosaccharide---protein glycosyltransferase subunit DAD1/OST2: 118797438, 118822389; dolichyl-diphosphooligosaccharide---protein glycosyltransferase subunit DDOST/WBP1: ddost (118822689); dolichyl-diphosphooligosaccharide---protein glycosyltransferase subunit MAGT1/TUSC3: magt1 (118807345), tusc3 (118816957); oligosaccharyltransferase complex subunit OSTC: ostc (118826550); transmembrane protein 258: tmem258 (118811332); dolichyl-diphosphooligosaccharide--protein glycosyltransferase subunit KCP2: krtcap2 (118823378).
  Dolichol => Dolichyl phosphate. CTP + Dolichol <=> CDP + Dolichyl phosphate (R01018, EC 2.7.1.108). Catalysed by dolichol kinase: dolk (118820080).
  GDP-mannose + Dolichyl phosphate => Dolichyl phosphate D-mannose. GDP-mannose + Dolichyl phosphate <=> GDP + Dolichyl phosphate D-mannose (R01009, EC 2.4.1.83). Catalysed by dolichol-phosphate mannosyltransferase: dpm1 (118822801); dolichol phosphate-mannose biosynthesis regulatory protein: dpm2 (118814696); dolichol-phosphate mannosyltransferase subunit 3: 118805962.
  (GlcNAc)2 (Man)5 (Asn)1 => (GlcNAc)3 (Man)5 (Asn)1. UDP-N-acetyl-D-glucosamine + G00012 <=> UDP + G00013 (R05983, EC 2.4.1.101). Catalysed by alpha-1,3-mannosyl-glycoprotein beta-1,2-N-acetylglucosaminyltransferase: mgat1a (118803856), mgat1b (118805413).
  Dolichyl diphosphate => Dolichyl phosphate. Dolichyl diphosphate + H2O <=> Dolichyl phosphate + Orthophosphate (R01004, EC 3.6.1.43). Catalysed by dolichyldiphosphatase: dolpp1 (118820677).
  Polyprenol => Dolichol. Dolichol + NADP+ <=> Polyprenol + NADPH + H+ (R12299, EC 1.3.1.94). Catalysed by 3-oxo-5-alpha-steroid 4-dehydrogenase 3 / polyprenol reductase: srd5a3 (118815392).
  Polyprenol => ditrans,polycis-Polyprenal. Polyprenol + NAD+ <=> ditrans,polycis-Polyprenal + NADH + H+ (R13402, EC 1.1.1.441). Catalysed by polyprenol dehydrogenase [NAD(P)H]: dhrsx (118803054), 118811546.
  ditrans,polycis-Polyprenal => Dolichal. Dolichal + NADP+ <=> ditrans,polycis-Polyprenal + NADPH + H+ (R13444, EC 1.3.1.94). Catalysed by 3-oxo-5-alpha-steroid 4-dehydrogenase 3 / polyprenol reductase: srd5a3.
  Dolichal => Dolichol. Dolichol + NADP+ <=> Dolichal + NADPH + H+ (R13403, EC 1.1.1.441). Catalysed by polyprenol dehydrogenase [NAD(P)H]: dhrsx, 118811546.

## Interactions and regulation (reference wiring, genes placed by orthology)
  man1b1a/man1b1b is linked to man1a2/man1a1/118799029 [MAN1A_C] (relation type not given).
  man1a2/man1a1/118799029 [MAN1A_C] is linked to mgat1a/mgat1b (relation type not given).

## Other genes on the map
  st6gal2b (118807743): beta-galactoside alpha-2,6-sialyltransferase 2b [K00779; EC 2.4.3.1]
  st6gal2a (118825686): beta-galactoside alpha-2,6-sialyltransferase 2 [K00779; EC 2.4.3.1]

## Compounds on the reference map, across all species
GDP-mannose; Dolichyl phosphate; Dolichol; Dolichyl diphosphate; Dolichyl beta-D-glucosyl phosphate; Protein asparagine; Dolichyl phosphate D-mannose; Polyprenol; ditrans,polycis-Polyprenal; Dolichal; N-Acetyl-D-glucosaminyldiphosphodolichol; N,N'-Chitobiosyldiphosphodolichol; (GlcNAc)2 (Man)1 (PP-Dol)1; (GlcNAc)2 (Man)2 (PP-Dol)1; (GlcNAc)2 (Man)3 (PP-Dol)1; (GlcNAc)2 (Man)5 (PP-Dol)1; (GlcNAc)2 (Man)9 (PP-Dol)1; (Glc)3 (GlcNAc)2 (Man)9 (PP-Dol)1; (Glc)3 (GlcNAc)2 (Man)9 (Asn)1; (Glc)1 (GlcNAc)2 (Man)9 (Asn)1; (GlcNAc)2 (Man)9 (Asn)1; (GlcNAc)2 (Man)5 (Asn)1; (GlcNAc)3 (Man)5 (Asn)1; (GlcNAc)3 (Man)3 (Asn)1; (GlcNAc)4 (Man)3 (Asn)1; Core fucose; (Gal)2 (GlcNAc)4 (LFuc)1 (Man)3 (Asn)1; DS 3; (GlcNAc)5 (Man)3 (Asn)1; (GlcNAc)5 (Man)3 (Asn)1; (GlcNAc)6 (Man)3 (Asn)1; (GlcNAc)7 (Man)3 (Asn)1; (Glc)2 (GlcNAc)2 (Man)9 (Asn)1; (GlcNAc)2 (Man)4 (PP-Dol)1; (GlcNAc)2 (Man)6 (PP-Dol)1; (GlcNAc)2 (Man)7 (PP-Dol)1; (GlcNAc)2 (Man)8 (PP-Dol)1; (Glc)1 (GlcNAc)2 (Man)9 (PP-Dol)1; (Glc)2 (GlcNAc)2 (Man)9 (PP-Dol)1; (GlcNAc)2 (Man)8 (Asn)1

Name of this pathway: N-Glycan biosynthesis - Colossoma macropomum (tambaqui)
KEGG pathway cmao00510
Class: Metabolism > Glycan biosynthesis and metabolism

N-glycans or asparagine-linked glycans are major constituents of glycoproteins in eukaryotes. N-glycans are covalently attached to asparagine with the consensus sequence of Asn-X-Ser/Thr by an N-glycosidic bond, GlcNAc b1- Asn. Biosynthesis of N-glycans begins on the cytoplasmic face of the ER membrane with the transferase reaction of UDP-GlcNAc and the lipid-like precursor P-Dol (dolichol phosphate) to generate GlcNAc a1- PP-Dol. After sequential addition of monosaccharides by ALG glycosyltransferases, the N-glycan precursor is attached by the OST (oligosaccharyltransferase) complex to the polypeptide chain that is being synthesized and translocated through the ER membrane. The protein-bound N-glycan precursor is subsequently trimmed, extended, and modified in the ER and Golgi by a complex series of reactions catalyzed by membrane-bound glycosidases and glycosyltransferases. N-glycans thus synthesized are classified into three types: high-mannose type, complex type, and hybrid type. Defects in N-glycan biosynthesis lead to a variety of human diseases known as congenital disorders of glycosylation.

## Modules complete in this genome
  N-glycan precursor biosynthesis (M00055)
  N-glycosylation by oligosaccharyltransferase (M00072)
  N-glycan precursor trimming (M00073)
  N-glycan biosynthesis, complex type (M00075)

## Related pathways
  Fructose and mannose metabolism; Other glycan degradation; Various types of N-glycan biosynthesis; Mannose type O-glycan biosynthesis; Amino sugar and nucleotide sugar metabolism; Glycosaminoglycan biosynthesis - keratan sulfate; Glycosylphosphatidylinositol (GPI)-anchor biosynthesis; Terpenoid backbone biosynthesis
